folate polyglutamylation

Organism: Panicum virgatum
Source: SwitchgrassCyc enzyme list, placed on PMN pathways by enzyme name (computationally predicted pathway/genome database)

Reactions in order:
1. a tetrahydrofolate + ATP + formate <=> an N10-formyltetrahydrofolate + ADP + phosphate (EC 6.3.4.3; FORMATETHFLIG-RXN)
   enzyme: formate:tetrahydropteroylpolyglutamate ligase, encoded by Pavir.2KG348141, Pavir.5NG099000, Pavir.2NG348106, Pavir.2NG348103
2. an N10-formyltetrahydrofolate + L-glutamate + ATP => an N10-formyltetrahydrofolate + ADP + phosphate (EC 6.3.2.17; FORMYLTHFGLUSYNTH-RXN)
   enzyme: 10-formyl-tetrahydrofolylpolyglutamate synthetase, encoded by Pavir.9KG132600, Pavir.9KG559800, Pavir.9NG789900, Pavir.9NG252000
3. L-serine + a tetrahydrofolate <=> glycine + a 5,10-methylenetetrahydrofolate + H2O (EC 2.1.2.1; GLYOHMETRANS-RXN)
   enzyme: 5,10-methylenetetrahydrofolate:glycine hydroxymethyltransferase, encoded by Pavir.5NG110360, Pavir.5NG214600, Pavir.3NG101400, Pavir.9KG029925, Pavir.3KG563002, Pavir.5KG669400, Pavir.5KG198000, Pavir.5KG191128, Pavir.9NG109800
4. a 5,10-methylenetetrahydrofolate + L-glutamate + ATP => a 5,10-methylenetetrahydrofolate + ADP + phosphate (EC 6.3.2.17; RXN0-2921)
   no enzyme is linked to this step in the database
5. a tetrahydrofolate + L-glutamate + ATP => a tetrahydrofolate + ADP + phosphate (EC 6.3.2.17; FOLYLPOLYGLUTAMATESYNTH-RXN)
   enzyme: folylpoly-alpha-glutamate synthetase, encoded by Pavir.9KG132600, Pavir.9KG559800, Pavir.9NG789900, Pavir.9NG252000

Genes (17): Pavir.2KG348141, Pavir.5NG099000, Pavir.2NG348106, Pavir.2NG348103, Pavir.9KG132600, Pavir.9KG559800, Pavir.9NG789900, Pavir.9NG252000, Pavir.5NG110360, Pavir.5NG214600, Pavir.3NG101400, Pavir.9KG029925, Pavir.3KG563002, Pavir.5KG669400, Pavir.5KG198000, Pavir.5KG191128, Pavir.9NG109800

Identifier: PWY-2161
Pathway class: Folate Biosynthesis
Evidence in the reference record: experimental

Summary (from the reference record of this pathway):
General background: Folates act as carriers of one-carbon units in bacterial, mammalian and plant tissues and have been found central to the biosynthesis of various elemental compounds, including glycine, methionine, formylmethionine, thymidylate, pantothenate and purine nucleotides [PMID 11337394]. Polyglutamylation of folates up to seven glutamates appears to be crucial since the turnover rate of those compounds is markedly increased [PMID 9190084] and meets the high demands for folates as observed in plants [PMID 11960743]. The turnover of polyglutamylated folates is realized in various pathways (see folate polyglutamylation II) ensuring the recycling and interconversion of those at high costs produced metabolites. The broad variety of folates biosynthesized in tetrahydrofolate biosynthesis II or folate transformations II form the substrates for the polyglutamylation (this pathway) and the pathway transforming the various folate species (see folate transformations I). About the pathway: Polyglutamylation probably takes place after the reduction step of dihydrofoalate to tetrahydrofolate inclusive the subsequent conversion of related derivatives. The addition of glutamate residues to folate occurs via γ-carboxy-links that represent a specific bond which cannot be cleaved by peptidases or proteases specific for α-carboxyl-linked peptide bonds and require the catalytic specificity of gamma-glutamyl hydrolase. The serine hydroxymethyltransferase converts 5,10-methylene-THF to tetrahydrofolate and possesses also a second catalytic activity converting 5,10-methenyl-tetrahydrofolate to 5-formyl-tetrahydrofolate in the presence of glycine [PMID 2201683] [PMID 1536856]. In the next reaction(s) folylpolyglutamate synthase catalyzes the stepwise formation of polyglutamates from various folates [PMID 11752472] which range from terahydrofolate polyglutamates over N10formyl-tetrahydrofolates to 5,10-methylene-tetrahydrofolates. The intermediary step of the reversible formation of N10formyl-tetrahydrofolate from tetrahydrofolate is carried out by formate-tetrahydrofolate ligase (syn. 10-formyl-THF synthetase) which has been demonstrated to possess a monofunctional activity in plants in contrast to the trifunctional complex in other eucaryotes [PMID 1644815] [PMID 12668769].
